# Glycerophospholipid metabolism - Sporomusa sphaeroides
KEGG pathway ssph00564
Organism: Sporomusa sphaeroides (Prokaryotes > Bacteria > other Bacillota > Sporomusa)
Genes are placed on KEGG's reference pathway by orthology. The organism may not use every step.
Class: Metabolism > Lipid metabolism

[Phosphatidylethanolamine (PE) biosynthesis, PA => PS => PE (module M00093, complete in this genome)]
(1) Phosphatidate => CDP-diacylglycerol. CTP + Phosphatidate <=> Diphosphate + CDP-diacylglycerol (R01799, EC 2.7.7.41). Catalysed by phosphatidate cytidylyltransferase: cdsA (SPSPH_017640).
(2) CDP-diacylglycerol => Phosphatidylserine. CDP-diacylglycerol + L-Serine <=> CMP + Phosphatidylserine (R01800, EC 2.7.8.8). Catalysed by CDP-diacylglycerol---serine O-phosphatidyltransferase: SPSPH_021360.
(3) Phosphatidylserine => Phosphatidylethanolamine. Phosphatidylserine <=> Phosphatidylethanolamine + CO2 (R02055, EC 4.1.1.65). Catalysed by phosphatidylserine decarboxylase: psd (SPSPH_021370).

[Further reactions]
  1,2-Diacyl-sn-glycerol => Phosphatidate. ATP + 1,2-Diacyl-sn-glycerol <=> ADP + Phosphatidate (R02240, EC 2.7.1.107). Catalysed by diacylglycerol kinase (ATP): dgkA (SPSPH_019500).
  Phosphatidylcholine => Choline phosphate + 1,2-Diacyl-sn-glycerol. Phosphatidylcholine + H2O <=> 1,2-Diacyl-sn-glycerol + Choline phosphate (R01312, EC 3.1.4.3). Catalysed by phospholipase C: SPSPH_003570.
  sn-Glycero-3-phosphocholine => sn-Glycerol 3-phosphate + Choline. sn-Glycero-3-phosphocholine + H2O <=> Choline + sn-Glycerol 3-phosphate (R01030, EC 3.1.4.46). Catalysed by glycerophosphoryl diester phosphodiesterase: glpQ (SPSPH_038770).
  sn-Glycerol 3-phosphate <=> Glycerone phosphate. sn-Glycerol 3-phosphate + NAD+ <=> Glycerone phosphate + NADH + H+ (R00842, EC 1.1.1.94). Catalysed by glycerol-3-phosphate dehydrogenase (NAD(P)+): gpsA (SPSPH_019020).
  1-Acyl-sn-glycerol 3-phosphate => Phosphatidate. Phosphatidate + CoA <=> 1-Acyl-sn-glycerol 3-phosphate + Acyl-CoA (R02241, EC 2.3.1.51). Catalysed by 1-acyl-sn-glycerol-3-phosphate acyltransferase: plsC (SPSPH_018900).
  sn-Glycerol 3-phosphate <=> Glycerone phosphate. sn-Glycerol 3-phosphate + NADP+ <=> Glycerone phosphate + NADPH + H+ (R00844, EC 1.1.1.94). Catalysed by glycerol-3-phosphate dehydrogenase (NAD(P)+): gpsA.
  sn-Glycerol 3-phosphate <=> Glycerone phosphate. sn-Glycerol 3-phosphate + FAD <=> Glycerone phosphate + FADH2 (R00848, EC 1.1.5.3). Catalysed by glycerol-3-phosphate dehydrogenase: glpA (SPSPH_030360), lhgD (SPSPH_039330); glycerol-3-phosphate dehydrogenase subunit B: glpB (SPSPH_030350); glycerol-3-phosphate dehydrogenase subunit C: glpC (SPSPH_030340).
  sn-Glycerol 3-phosphate => 1-Acyl-sn-glycerol 3-phosphate. Acyl phosphate + sn-Glycerol 3-phosphate <=> 1-Acyl-sn-glycerol 3-phosphate + Orthophosphate (R12241, EC 2.3.1.275). Catalysed by acyl phosphate:glycerol-3-phosphate acyltransferase: plsY (SPSPH_019010).
  Phosphatidylethanolamine => Ethanolamine phosphate + 1,2-Diacyl-sn-glycerol. Phosphatidylethanolamine + H2O <=> 1,2-Diacyl-sn-glycerol + Ethanolamine phosphate (R02052, EC 3.1.4.3). Catalysed by phospholipase C: SPSPH_003570.
  sn-Glycero-3-phosphoethanolamine => Ethanolamine + sn-Glycerol 3-phosphate. sn-Glycero-3-phosphoethanolamine + H2O <=> Ethanolamine + sn-Glycerol 3-phosphate (R01470, EC 3.1.4.46). Catalysed by glycerophosphoryl diester phosphodiesterase: glpQ.
  Phosphatidylglycerophosphate => Phosphatidylglycerol. Phosphatidylglycerophosphate + H2O <=> Phosphatidylglycerol + Orthophosphate (R02029, EC 3.1.3.27). Catalysed by phosphatidylglycerophosphatase: SPSPH_015680.
  Phosphatidylglycerol => 1,2-Diacyl-sn-glycerol + 1,2-Diacyl-sn-glycerol. Phosphatidylglycerol + H2O <=> 1,2-Diacyl-sn-glycerol + sn-Glycerol 3-phosphate (R02027, EC 3.1.4.3). Catalysed by phospholipase C: SPSPH_003570.

[Modules complete in this genome]
  Phosphatidylethanolamine (PE) biosynthesis, PA => PS => PE (M00093)
